AGORA2 Coprococcus comes ERR1022382: Folate metabolism
Organism: Coprococcus comes ERR1022382
22 reactions and 12 genes.

1. 4-amino-4-deoxychorismate synthase, EC 2.6.1.85
   chorismate + L-glutamine => 4-amino-4-deoxychorismate + L-glutamate  (cytosol)

2. 4-aminobenzoate synthase, EC 4.1.3.38
   4-amino-4-deoxychorismate => 4-Aminobenzoate + proton + Pyruvate  (cytosol)

3. dihydropteroate synthase, EC 2.5.1.15
   2-Amino-4-hydroxy-6-hydroxymethyl-7,8-dihydropteridine + 4-Aminobenzoate => Dihydropteroate + Water  (cytosol)
   Genes: ERR1022382.contigs.RAST.CDS.2217

4. dihydrofolate synthase, EC 6.3.2.12
   ATP + Dihydropteroate + L-glutamate => ADP + 7,8-Dihydrofolate + proton + hydrogenphosphate  (cytosol)
   Genes: (ERR1022382.contigs.RAST.CDS.3093 or ERR1022382.contigs.RAST.CDS.2214) and (ERR1022382.contigs.RAST.CDS.2214 or ERR1022382.contigs.RAST.CDS.3093)

5. dihydrofolate reductase, EC 1.5.1.3
   7,8-Dihydrofolate + Nicotinamide adenine dinucleotide phosphate <=> Folate + Nicotinamide adenine dinucleotide phosphate - reduced  (cytosol)
   Genes: ERR1022382.contigs.RAST.CDS.2122

6. Dihydrofolate Reductase, EC 1.5.1.3
   7,8-Dihydrofolate + proton + Nicotinamide adenine dinucleotide phosphate - reduced <=> Nicotinamide adenine dinucleotide phosphate + 5,6,7,8-Tetrahydrofolate  (cytosol)
   Genes: ERR1022382.contigs.RAST.CDS.2122

7. TetrahydrofolateL-glutamate gamma-ligase (ADP-forming), EC 6.3.2.17
   ATP + L-glutamate + 5,6,7,8-Tetrahydrofolate => ADP + proton + hydrogenphosphate + Tetrahydrofolyl-[Glu](2)  (cytosol)
   Genes: (ERR1022382.contigs.RAST.CDS.2214 or ERR1022382.contigs.RAST.CDS.3093) and (ERR1022382.contigs.RAST.CDS.3093 or ERR1022382.contigs.RAST.CDS.2214)

8. Formate-Tetrahydrofolate Ligase, EC 6.3.2.17
   ATP + Formate + 5,6,7,8-Tetrahydrofolate => 10-Formyltetrahydrofolate + ADP + hydrogenphosphate  (cytosol)
   Genes: ERR1022382.contigs.RAST.CDS.1741

9. Folylpolyglutamate Synthetase (10Fthf), EC 6.3.2.17
   10-Formyltetrahydrofolate + ATP + 4 L-glutamate => 10-formyltetrahydrofolate-[Glu](5) + ADP + 3 Water + proton + hydrogenphosphate  (cytosol)
   Genes: (ERR1022382.contigs.RAST.CDS.2214 or ERR1022382.contigs.RAST.CDS.3093) and (ERR1022382.contigs.RAST.CDS.3093 or ERR1022382.contigs.RAST.CDS.2214)

10. Methenyltetrahydrofolate Cyclohydrolase, EC 3.5.4.9
   Water + 5,10-Methenyltetrahydrofolate <=> 10-Formyltetrahydrofolate + proton  (cytosol)
   Genes: ERR1022382.contigs.RAST.CDS.1741 or (ERR1022382.contigs.RAST.CDS.824 and ERR1022382.contigs.RAST.CDS.824)

11. dihydropteroate synthase, EC 2.5.1.15
   2-Amino-4-hydroxy-6-hydroxymethyl-7,8-dihydropteridine diphosphate + 4-Aminobenzoate => Dihydropteroate + Diphosphate  (cytosol)
   Genes: ERR1022382.contigs.RAST.CDS.2217

12. alkaline phosphatase (Dihydroneopterin), EC 3.1.3.1
   7,8-dihydroneopterin 3-triphosphate(4-) + 3 Water => Dihydroneopterin + 2 proton + 3 hydrogenphosphate  (cytosol)
   Genes: ERR1022382.contigs.RAST.CDS.2216

13. dihydroneopterin aldolase, EC 4.1.2.25
   Dihydroneopterin => 2-Amino-4-hydroxy-6-hydroxymethyl-7,8-dihydropteridine + glycolaldehyde  (cytosol)
   Genes: ERR1022382.contigs.RAST.CDS.2218

14. 2-amino-4-hydroxy-6-hydroxymethyldihydropteridine diphosphokinase, EC 2.7.6.3
   2-Amino-4-hydroxy-6-hydroxymethyl-7,8-dihydropteridine + ATP => 2-Amino-4-hydroxy-6-hydroxymethyl-7,8-dihydropteridine diphosphate + AMP + proton  (cytosol)
   Genes: ERR1022382.contigs.RAST.CDS.2218

15. Formiminotetrahydrofolate Cyclodeaminase (Ec 4.3.1.4), EC 3.2.1.18
   5-Formiminotetrahydrofolate + 2 proton <=> 5,10-Methenyltetrahydrofolate + Ammonium  (cytosol)
   Genes: ERR1022382.contigs.RAST.CDS.825

16. Methylenetetrahydrofolate Dehydrogenase (NADP), EC 1.5.1.5
   5,10-Methylenetetrahydrofolate + Nicotinamide adenine dinucleotide phosphate <=> 5,10-Methenyltetrahydrofolate + Nicotinamide adenine dinucleotide phosphate - reduced  (cytosol)
   Genes: ERR1022382.contigs.RAST.CDS.824 and ERR1022382.contigs.RAST.CDS.824

17. 5-Formethyltetrahydrofolate Cyclo-Ligase, EC 6.3.3.2
   5-formyltetrahydrofolate(2-) + ATP => ADP + 5,10-Methenyltetrahydrofolate + hydrogenphosphate  (cytosol)
   Genes: ERR1022382.contigs.RAST.CDS.1759

18. methylenetetrahydrofolate reductase NADPH2, EC 1.5.1.20
   5-Methyltetrahydrofolate + Nicotinamide adenine dinucleotide phosphate <=> 2 proton + 5,10-Methylenetetrahydrofolate + Nicotinamide adenine dinucleotide phosphate - reduced  (cytosol)
   Genes: ERR1022382.contigs.RAST.CDS.1285

19. GTP 7, 8-8, 9-Dihydrolase, EC 3.5.4.16
   GTP + Water => Formamidopyrimidine nucleoside triphosphate  (cytosol)
   Genes: ERR1022382.contigs.RAST.CDS.2215

20. Formamidopyrimidine Nucleoside Triphosphate 7, 8-8, 9-Dihydrolase, EC 3.5.4.16
   Formamidopyrimidine nucleoside triphosphate + Water => 2,5-Diaminopyrimidine nucleoside triphosphate + Formate + proton  (cytosol)
   Genes: ERR1022382.contigs.RAST.CDS.2215

21. GTP 7, 8-8, 9-Dihydrolase, EC 3.5.4.16
   2,5-Diaminopyrimidine nucleoside triphosphate => 2,5-Diamino-6-(5-triphosphoryl-3,4-trihydroxy-2-oxopentyl)- amino-4-oxopyrimidine  (cytosol)
   Genes: ERR1022382.contigs.RAST.CDS.2215

22. 2-Amino-4-Hydroxy-6- (Erythro-1, 2, 3-Trihydroxypropyl) Dihydropteridine Triphosphate 7, 8-8, 9-Dihydrolase, EC 3.5.4.16
   7,8-dihydroneopterin 3-triphosphate(4-) + Water => 2,5-Diamino-6-(5-triphosphoryl-3,4-trihydroxy-2-oxopentyl)- amino-4-oxopyrimidine  (cytosol)
   Genes: ERR1022382.contigs.RAST.CDS.2215